Organism: Pochonia chlamydosporia 170. Proteins placed by automatic annotation (unreviewed entries).

Member: nitrite reductase [NAD(P)H] (EC 1.7.1.4); nitrite reductase (NADH) (EC 1.7.1.15). Genes: VFPPC_13090 (A0A179G8Y9)
  NH4(+) + 3 NAD(+) + 2 H2O = nitrite + 3 NADH + 5 H(+) [RHEA:24628]
  NH4(+) + 3 NADP(+) + 2 H2O = nitrite + 3 NADPH + 5 H(+) [RHEA:24632]

Pathway: nitrate reduction (assimilation) (nitrogen metabolism) in Pochonia chlamydosporia 170.
